Thiamine diphosphate biosynthesis in Nocardia puris

Class: Cofactor biosynthesis. Proteins placed by automatic annotation (unreviewed entries).

Sub-pathway: 4-amino-2-methyl-5-diphosphomethylpyrimidine from 5-amino-1-(5-phospho-D-ribosyl)imidazole
Step 2 of 3: hydroxymethylpyrimidine kinase (EC 2.7.1.49); phosphooxymethylpyrimidine kinase (EC 2.7.4.7). Genes: DFR74_11080 (A0A366DCR6)
  4-amino-5-hydroxymethyl-2-methylpyrimidine + ATP = 4-amino-2-methyl-5-(phosphooxymethyl)pyrimidine + ADP + H(+) [RHEA:23096]
  4-amino-2-methyl-5-(phosphooxymethyl)pyrimidine + ATP = 4-amino-2-methyl-5-(diphosphooxymethyl)pyrimidine + ADP [RHEA:19893]

Sub-pathway: thiamine phosphate from 4-amino-2-methyl-5-diphosphomethylpyrimidine and 4-methyl-5-(2-phosphoethyl)-thiazole
Step 1 of 1: thiamine phosphate synthase (EC 2.5.1.3). Genes: thiE (DFR74_110104, A0A366DCR2)
  2-(2-carboxy-4-methylthiazol-5-yl)ethyl phosphate + 4-amino-2-methyl-5-(diphosphooxymethyl)pyrimidine + 2 H(+) = thiamine phosphate + CO2 + diphosphate [RHEA:47848]
  4-methyl-5-(2-phosphooxyethyl)-thiazole + 4-amino-2-methyl-5-(diphosphooxymethyl)pyrimidine + H(+) = thiamine phosphate + diphosphate [RHEA:22328]
  2-[(2R,5Z)-2-carboxy-4-methylthiazol-5(2H)-ylidene]ethyl phosphate + 4-amino-2-methyl-5-(diphosphooxymethyl)pyrimidine + 2 H(+) = thiamine phosphate + CO2 + diphosphate [RHEA:47844]

Sub-pathway: thiamine diphosphate from thiamine phosphate
Step 1 of 1: thiamine-phosphate kinase (EC 2.7.4.16). Genes: thiL (DFR74_101832, A0A366E3X8)
  thiamine phosphate + ATP = thiamine diphosphate + ADP [RHEA:15913]

Not placed at a step:
Member: glycine oxidase (EC 1.4.3.19). Genes: DFR74_110103 (A0A366DEA2)
  glycine + O2 + H2O = glyoxylate + H2O2 + NH4(+) [RHEA:11532]
Member: phosphomethylpyrimidine synthase (EC 4.1.99.17). Genes: thiC (DFR74_11059, A0A366DCY6)
  5-amino-1-(5-phospho-beta-D-ribosyl)imidazole + S-adenosyl-L-methionine = 4-amino-2-methyl-5-(phosphooxymethyl)pyrimidine + CO + 5'-deoxyadenosine + formate + L-methionine + 3 H(+) [RHEA:24840]
Member: thiazole synthase (EC 2.8.1.10). Genes: thiG (DFR74_110101, A0A366DCR7)
  [ThiS sulfur-carrier protein]-C-terminal-Gly-aminoethanethioate + 2-iminoacetate + 1-deoxy-D-xylulose 5-phosphate = [ThiS sulfur-carrier protein]-C-terminal Gly-Gly + 2-[(2R,5Z)-2-carboxy-4-methylthiazol-5(2H)-ylidene]ethyl phosphate + 2 H2O + H(+) [RHEA:26297]
